Organism: Aspergillus glaucus CBS 516.65. Proteins placed by automatic annotation (unreviewed entries).

Member: pyridoxal 5'-phosphate synthase (glutamine hydrolyzing) (EC 4.3.3.6). Genes: ASPGLDRAFT_135102 (A0A1L9V8H4)
  aldehydo-D-ribose 5-phosphate + D-glyceraldehyde 3-phosphate + L-glutamine = pyridoxal 5'-phosphate + L-glutamate + phosphate + 3 H2O + H(+) [RHEA:31507]

Pathway: pyridoxal 5'-phosphate biosynthesis (cofactor biosynthesis) in Aspergillus glaucus CBS 516.65.
